MapMan bin: Multi-process regulation > TOR (Target Of Rapamycin) signalling > TOR kinase substrates > TOR-dependent kinase (S6K)
Species: Solanum lycopersicum
Database: MapMan bin assignment (MapMan store resource 539)
Identifier: 27.10.2.1
Parent bin: Multi-process regulation > TOR (Target Of Rapamycin) signalling > TOR kinase substrates

Genes assigned to this bin (3):
- LOC101252563 (serine/threonine-protein kinase AtPK2/AtPK19)
- LOC101261471 (serine/threonine-protein kinase AtPK2/AtPK19)
- LOC101246352 (serine/threonine-protein kinase AtPK1/AtPK6)
